Organism: Zhongshania aliphaticivorans. Proteins placed by automatic annotation (unreviewed entries).

Sub-pathway: UDP-alpha-D-glucuronate from UDP-alpha-D-glucose
Step 1 of 1: UDP-glucose 6-dehydrogenase (EC 1.1.1.22). Genes: rkpK_2 (IHBHHGIJ_02899, A0A5S9PMJ8), rkpK_1 (IHBHHGIJ_02894, A0A5S9PNW0)
  UDP-alpha-D-glucose + 2 NAD(+) + H2O = UDP-alpha-D-glucuronate + 2 NADH + 3 H(+) [RHEA:23596]

Pathway: UDP-alpha-D-glucuronate biosynthesis (nucleotide-sugar biosynthesis) in Zhongshania aliphaticivorans.
